Lipoprotein biosynthesis (signal peptide cleavage) in Flagellimonas alvinocaridis

Class: Protein modification. Proteins placed by automatic annotation (unreviewed entries).

Other members. Genes: lspA (EZV76_03820, A0A4V4HXL2)
